L-arginine biosynthesis in Pelotomaculum schinkii

Class: Amino-acid biosynthesis. Proteins placed by automatic annotation (unreviewed entries).

Sub-pathway: N(2)-acetyl-L-ornithine from L-glutamate
Step 1 of 4: amino-acid N-acetyltransferase (EC 2.3.1.1); glutamate N-acetyltransferase (EC 2.3.1.35). Genes: argJ (Psch_01554, A0A4Y7RGW3)
  L-glutamate + acetyl-CoA = N-acetyl-L-glutamate + CoA + H(+) [RHEA:24292]
  N(2)-acetyl-L-ornithine + L-glutamate = N-acetyl-L-glutamate + L-ornithine [RHEA:15349]
Step 2 of 4: acetylglutamate kinase (EC 2.7.2.8). Genes: argB (Psch_01553, A0A4Y7RG61)
  N-acetyl-L-glutamate + ATP = N-acetyl-L-glutamyl 5-phosphate + ADP [RHEA:14629]
Step 3 of 4: N-acetyl-gamma-glutamyl-phosphate reductase (EC 1.2.1.38). Genes: argC (Psch_01555, A0A4Y7RGX3)
  N-acetyl-L-glutamate 5-semialdehyde + phosphate + NADP(+) = N-acetyl-L-glutamyl 5-phosphate + NADPH + H(+) [RHEA:21588]
Step 4 of 4: acetylornithine transaminase (EC 2.6.1.11). Genes: argD (Psch_01551, A0A4Y7RGQ8)
  N(2)-acetyl-L-ornithine + 2-oxoglutarate = N-acetyl-L-glutamate 5-semialdehyde + L-glutamate [RHEA:18049]

Sub-pathway: carbamoyl phosphate from bicarbonate
Step 1 of 1: carbamoyl-phosphate synthase (glutamine-hydrolyzing) (EC 6.3.5.5). Genes: carA (Psch_02807, A0A4Y7RAF5)
  hydrogencarbonate + L-glutamine + 2 ATP + H2O = carbamoyl phosphate + L-glutamate + 2 ADP + phosphate + 2 H(+) [RHEA:18633]
  L-glutamine + H2O = L-glutamate + NH4(+) [RHEA:15889]
Step 1 of 1: carbamoyl-phosphate synthase (glutamine-hydrolyzing) (EC 6.3.5.5); carbamoyl-phosphate synthase (ammonia) (EC 6.3.4.16). Genes: carB_2 (Psch_02806, A0A4Y7R9X5), carB_1 (Psch_01157, A0A4Y7RFX7)
  hydrogencarbonate + L-glutamine + 2 ATP + H2O = carbamoyl phosphate + L-glutamate + 2 ADP + phosphate + 2 H(+) [RHEA:18633]
  hydrogencarbonate + NH4(+) + 2 ATP = carbamoyl phosphate + 2 ADP + phosphate + 2 H(+) [RHEA:18029]

Sub-pathway: L-arginine from L-ornithine and carbamoyl phosphate
Step 2 of 3: argininosuccinate synthase (EC 6.3.4.5). Genes: argG (Psch_01549, A0A4Y7RG68)
  L-citrulline + L-aspartate + ATP = 2-(N(omega)-L-arginino)succinate + AMP + diphosphate + H(+) [RHEA:10932]
Step 3 of 3: argininosuccinate lyase (EC 4.3.2.1). Genes: argH1 (Psch_01545, A0A4Y7RGW4)
  2-(N(omega)-L-arginino)succinate = fumarate + L-arginine [RHEA:24020]

Not placed at a step:
Other members. Genes: argR (Psch_00204, A0A4Y7RCW8)
